MapMan bin: RNA processing > mRNA sequestration > ribonuclease (TSN)
Species: Petunia axillaris
Database: MapMan bin assignment (PLAZA 5.0)
Identifier: 16.8.5
Parent bin: RNA processing > mRNA sequestration

Genes assigned to this bin (2):
- Peaxi162Scf00314g00724
- Peaxi162Scf00835g00334
